EMBL GEMs Gillisia limnaea DSM 15749: Lipopolysaccharide Biosynthesis / Recycling
Organism: Gillisia limnaea DSM 15749
15 reactions and 15 genes.
The model file names no subsystems; reactions are grouped by the subsystem or pathway that their identifiers have in BiGG, VMH, KEGG or MetaCyc, so a group may be only a fragment of its pathway.

1. 3-deoxy -D-manno-octulosonic -acid 8-phosphate synthase, EC 2.5.1.55
   D-Arabinose 5-phosphate + H2O + Phosphoenolpyruvate => 3-Deoxy-D-manno-octulosonate 8-phosphate + Phosphate  (cytosol)
   Genes: WP_006988012.1

2. 3-deoxy-manno-octulosonate-8-phosphatase, EC 3.1.3.45
   H2O + 3-Deoxy-D-manno-octulosonate 8-phosphate => 3-Deoxy-D-manno-2-octulosonate + Phosphate  (cytosol)
   Genes: WP_006987206.1

3. 3-deoxy-manno-octulosonate cytidylyltransferase, EC 2.7.7.38
   CTP + 3-Deoxy-D-manno-2-octulosonate => CMP-3-deoxy-D-manno-octulosonate + Diphosphate  (cytosol)
   Genes: WP_006987580.1

4. 3-deoxy-D-manno-octulosonic acid transferase, EC 2.4.99.12
   CMP-3-deoxy-D-manno-octulosonate + 2,3,2'3'-Tetrakis(beta-hydroxymyristoyl)-D-glucosaminyl-1,6-beta-D-glucosamine 1,4'-bisphosphate => CMP + H+ + KDO-lipid IV(A)  (cytosol)
   Genes: WP_006988234.1

5. 3-deoxy-D-manno-octulosonic acid transferase, EC 2.4.99.13
   CMP-3-deoxy-D-manno-octulosonate + KDO-lipid IV(A) => CMP + H+ + KDO(2)-lipid IV(A)  (cytosol)
   Genes: WP_006988234.1

6. Endotoxin Synthesis (lauroyl transferase), EC 2.3.1.241
   Dodecanoyl-ACP (n-C12:0ACP) + KDO(2)-lipid IV(A) => Acyl carrier protein + KDO(2)-lipid IV(A) with laurate  (cytosol)
   Genes: WP_006987765.1

7. UDP-N-acetylglucosamine acyltransferase, EC 2.3.1.129
   (R)-3-Hydroxytetradecanoyl-[acyl-carrier protein] + UDP-N-acetyl-D-glucosamine <=> Acyl carrier protein + UDP-3-O-(3-hydroxytetradecanoyl)-N-acetylglucosamine  (cytosol)
   Genes: WP_006987171.1 or (WP_006987171.1 and WP_006988954.1)

8. UDP-3-O-acetylglucosamine deacetylase, EC 3.5.1.108
   H2O + UDP-3-O-(3-hydroxytetradecanoyl)-N-acetylglucosamine => Acetate + UDP-3-O-(3-hydroxytetradecanoyl)-D-glucosamine  (cytosol)
   Genes: WP_006987172.1

9. UDP-3-O-(3-hydroxymyristoyl)glucosamine acyltransferase, EC 2.3.1.191
   (R)-3-Hydroxytetradecanoyl-[acyl-carrier protein] + UDP-3-O-(3-hydroxytetradecanoyl)-D-glucosamine => Acyl carrier protein + H+ + UDP-2,3-bis(3-hydroxytetradecanoyl)glucosamine  (cytosol)
   Genes: WP_006987169.1 or WP_006987173.1

10. Lipid A disaccaride synthase, EC 2.4.1.182
   2,3-Bis(3-hydroxytetradecanoyl)-beta-D-glucosaminyl 1-phosphate + UDP-2,3-bis(3-hydroxytetradecanoyl)glucosamine => H+ + Lipid A Disaccharide + UDP  (cytosol)
   Genes: WP_006988652.1

11. Tetraacyldisaccharide 4'kinase, EC 2.7.1.130
   ATP + Lipid A Disaccharide => ADP + H+ + 2,3,2'3'-Tetrakis(beta-hydroxymyristoyl)-D-glucosaminyl-1,6-beta-D-glucosamine 1,4'-bisphosphate  (cytosol)
   Genes: WP_006989721.1

12. UDP-sugar hydrolase, EC 3.6.1.54
   H2O + UDP-2,3-bis(3-hydroxytetradecanoyl)glucosamine => 2 H+ + 2,3-Bis(3-hydroxytetradecanoyl)-beta-D-glucosaminyl 1-phosphate + UMP  (cytosol)
   Genes: WP_006988975.1

13. Endotoxin Synthesis (myristoyl transferase), EC 2.3.1.243
   KDO(2)-lipid IV(A) with laurate + Myristoyl-ACP (n-C14:0ACP) => Acyl carrier protein + KDO(2)-lipid (A)  (cytosol)

14. Lipid A transport via ABC system (periplasm)
   ATP [cytosol] + H2O [cytosol] + KDO(2)-lipid (A) [cytosol] => ADP [cytosol] + H+ [cytosol] + Phosphate [cytosol] + KDO(2)-lipid (A) [periplasm]
   Genes: WP_006989846.1 or WP_006990405.1

15. Lipid A transport via ABC system (periplasm to extracellular)
   ATP [cytosol] + H2O [cytosol] + KDO(2)-lipid (A) [periplasm] => ADP [cytosol] + H+ [cytosol] + Phosphate [cytosol] + KDO(2)-lipid (A) [extracellular space]

Genes: WP_006987765.1, WP_006987580.1, WP_006987206.1, WP_006988012.1, WP_006989846.1, WP_006990405.1, WP_006988652.1, WP_006988234.1, WP_006989721.1, WP_006987169.1, WP_006987173.1, WP_006987171.1, WP_006988954.1, WP_006987172.1, WP_006988975.1